A KEGG organism pathway
Organism: Thioalkalivibrio nitratireducens (Prokaryotes > Bacteria > other Gammaproteobacteria > Thioalkalivibrio)
Projected from a reference pathway through KEGG orthologs, so not all of it need apply to this organism.

Reactions
* Propenoyl-CoA <=> 3-Hydroxypropionyl-CoA. 3-Hydroxypropionyl-CoA <=> Propenoyl-CoA + H2O (R03045, EC 4.2.1.17). Catalysed by 3-hydroxyacyl-CoA dehydrogenase / enoyl-CoA hydratase / 3-hydroxybutyryl-CoA epimerase: fadJ_[H] (TVNIR_1036).
* Oxaloacetate + Propanoyl-CoA <=> 2-Methylcitrate. 2-Methylcitrate + CoA <=> Propanoyl-CoA + Oxaloacetate + H2O (R00931, EC 2.3.3.5). Catalysed by 2-methylcitrate synthase: prpC_[H] (TVNIR_3341).
* 2-Methylcitrate => (Z)-But-2-ene-1,2,3-tricarboxylate. 2-Methylcitrate <=> (Z)-But-2-ene-1,2,3-tricarboxylate + H2O (R04424, EC 4.2.1.79). Catalysed by 2-methylcitrate dehydratase: prpD_[H] (TVNIR_3342).
* (Z)-But-2-ene-1,2,3-tricarboxylate <=> (2S,3R)-3-Hydroxybutane-1,2,3-tricarboxylate. (2S,3R)-3-Hydroxybutane-1,2,3-tricarboxylate <=> (Z)-But-2-ene-1,2,3-tricarboxylate + H2O (R04425, EC 4.2.1.99). Catalysed by aconitate hydratase A / 2-methylisocitrate dehydratase: acnA_[H] (TVNIR_1572).
* (2S,3R)-3-Hydroxybutane-1,2,3-tricarboxylate <=> Succinate. (2S,3R)-3-Hydroxybutane-1,2,3-tricarboxylate <=> Pyruvate + Succinate (R00409, EC 4.1.3.30). Catalysed by isocitrate/methylisocitrate lyase: aceA_[H] (TVNIR_2247); methylisocitrate lyase: prpB_[H] (TVNIR_3340).
* Propanoyl-CoA <=> Propionyladenylate. Propionyladenylate + CoA <=> AMP + Propanoyl-CoA (R00926, EC 6.2.1.1). Catalysed by acetyl-CoA synthetase: acsA_[H] (TVNIR_3100).
* Propionyladenylate <=> Propanoate. ATP + Propanoate <=> Diphosphate + Propionyladenylate (R01354, EC 6.2.1.1). Catalysed by acetyl-CoA synthetase: acsA_[H].
* Propanoyl-CoA => 2-Oxobutanoate. 2 Oxidized ferredoxin + 2-Oxobutanoate + CoA <=> 2 Reduced ferredoxin + Propanoyl-CoA + CO2 + 2 H+ (R01199, EC 1.2.7.1). Catalysed by pyruvate ferredoxin oxidoreductase alpha subunit: porA_[H] (TVNIR_2012); pyruvate ferredoxin oxidoreductase beta subunit: porB_[H] (TVNIR_2013); pyruvate ferredoxin oxidoreductase gamma subunit: porC_[H] (TVNIR_2011).
* Enzyme N6-(dihydrolipoyl)lysine => Enzyme N6-(lipoyl)lysine. Enzyme N6-(dihydrolipoyl)lysine + NAD+ <=> Enzyme N6-(lipoyl)lysine + NADH + H+ (R07618, EC 1.8.1.4). Catalysed by dihydrolipoyl dehydrogenase: lpdA_[H] (TVNIR_2664), lpd_[H] (TVNIR_3402).
* Propenoyl-CoA => Propanoyl-CoA. Propanoyl-CoA + NADP+ <=> Propenoyl-CoA + NADPH + H+ (R00919, EC 1.3.1.-). Catalysed by acrylyl-CoA reductase (NADPH): yhdH_[H] (TVNIR_3344).
* Acetyl-CoA => Malonyl-CoA. ATP + Acetyl-CoA + HCO3- <=> ADP + Orthophosphate + Malonyl-CoA (R00742, EC 6.4.1.2). Catalysed by acetyl-CoA carboxylase, biotin carboxylase subunit: accC_[H] (TVNIR_0473); acetyl-CoA carboxylase carboxyl transferase subunit alpha: accA_[H] (TVNIR_1892); acetyl-CoA carboxylase carboxyl transferase subunit beta: accD_[H] (TVNIR_1222); acetyl-CoA carboxylase biotin carboxyl carrier protein: accB_[H] (TVNIR_0474).
* Succinate <=> Succinyl-CoA. ATP + Succinate + CoA <=> ADP + Orthophosphate + Succinyl-CoA (R00405, EC 6.2.1.5). Catalysed by succinyl-CoA synthetase alpha subunit: sucD_[H] (TVNIR_2487); succinyl-CoA synthetase beta subunit: sucC_[H] (TVNIR_2488).
* 2-Hydroxybutanoic acid <=> 2-Oxobutanoate. 2-Hydroxybutanoic acid + NAD+ <=> 2-Oxobutanoate + NADH + H+ (R01000, EC 1.1.1.27). Catalysed by L-lactate dehydrogenase: ldh_[H] (TVNIR_2242).

This pathway is Propanoate metabolism - Thioalkalivibrio nitratireducens.
KEGG pathway tni00640
Class: Metabolism > Carbohydrate metabolism

Modules complete in this genome
* Methylcitrate cycle (M00982)
